A KEGG organism pathway
Organism: Wolbachia pipientis (Prokaryotes > Bacteria > Alphaproteobacteria > Wolbachia)
Derived from the reference map by orthology, which does not show that the pathway is active here.

## Reactions
* L-Glutamate <=> Ammonia + 2-Oxoglutarate. L-Glutamate + NAD+ + H2O <=> 2-Oxoglutarate + Ammonia + NADH + H+ (R00243, EC 1.4.1.2). Catalysed by glutamate dehydrogenase: DEJ70_02840.
* L-Glutamate => L-Glutamine. ATP + L-Glutamate + Ammonia <=> ADP + Orthophosphate + L-Glutamine (R00253, EC 6.3.1.2). Catalysed by glutamine synthetase: DEJ70_02965.
* L-Glutamine => Ammonia + L-Glutamate. L-Glutamine + H2O <=> L-Glutamate + Ammonia (R00256, EC 3.5.1.2, 6.3.5.5). Catalysed by carbamoyl-phosphate synthase large subunit: DEJ70_02315; carbamoyl-phosphate synthase small subunit: DEJ70_05140; phosphoribosylformylglycinamidine synthase subunit PurQ / glutaminase: DEJ70_06865.
* L-Glutamine => Carbamoyl phosphate. 2 ATP + L-Glutamine + HCO3- + H2O <=> 2 ADP + Orthophosphate + L-Glutamate + Carbamoyl phosphate (R00575, EC 6.3.5.5). Catalysed by carbamoyl-phosphate synthase large subunit: DEJ70_02315; carbamoyl-phosphate synthase small subunit: DEJ70_05140.
* L-Glutamine => D-Glucosamine 6-phosphate. L-Glutamine + D-Fructose 6-phosphate <=> L-Glutamate + D-Glucosamine 6-phosphate (R00768, EC 2.6.1.16). Catalysed by glutamine---fructose-6-phosphate transaminase (isomerizing): glmS (DEJ70_04665).
* L-Glutamine => 5-Phosphoribosylamine. 5-Phosphoribosylamine + Diphosphate + L-Glutamate <=> L-Glutamine + 5-Phospho-alpha-D-ribose 1-diphosphate + H2O (R01072, EC 2.4.2.14). Catalysed by amidophosphoribosyltransferase: DEJ70_02290.
* (S)-1-Pyrroline-5-carboxylate <=> L-Glutamate. (S)-1-Pyrroline-5-carboxylate + NAD+ + 2 H2O <=> L-Glutamate + NADH + H+ (R00707, EC 1.2.1.88). Catalysed by RHH-type transcriptional regulator, proline utilization regulon repressor / proline dehydrogenase / delta 1-pyrroline-5-carboxylate dehydrogenase: DEJ70_05555.
* (S)-1-Pyrroline-5-carboxylate <=> L-Glutamate. (S)-1-Pyrroline-5-carboxylate + NADP+ + 2 H2O <=> L-Glutamate + NADPH + H+ (R00708, EC 1.2.1.88). Catalysed by RHH-type transcriptional regulator, proline utilization regulon repressor / proline dehydrogenase / delta 1-pyrroline-5-carboxylate dehydrogenase: DEJ70_05555.
* L-Aspartate <=> Oxaloacetate. L-Aspartate + 2-Oxoglutarate <=> Oxaloacetate + L-Glutamate (R00355, EC 2.6.1.1). Catalysed by aspartate aminotransferase: DEJ70_00010.
* L-Aspartate => N6-(1,2-Dicarboxyethyl)-AMP. GTP + IMP + L-Aspartate <=> GDP + Orthophosphate + N6-(1,2-Dicarboxyethyl)-AMP (R01135, EC 6.3.4.4). Catalysed by adenylosuccinate synthase: DEJ70_04035.
* N6-(1,2-Dicarboxyethyl)-AMP => Fumarate. N6-(1,2-Dicarboxyethyl)-AMP <=> Fumarate + AMP (R01083, EC 4.3.2.2). Catalysed by adenylosuccinate lyase: DEJ70_00925.
* L-Aspartate => N-Carbamoyl-L-aspartate. Carbamoyl phosphate + L-Aspartate <=> Orthophosphate + N-Carbamoyl-L-aspartate (R01397, EC 2.1.3.2). Catalysed by aspartate carbamoyltransferase catalytic subunit: DEJ70_01980.

This pathway is Alanine, aspartate and glutamate metabolism - Wolbachia pipientis.
KEGG pathway wpp00250
Class: Metabolism > Amino acid metabolism
